Organism: Lentisphaeria bacterium, genome GCA_022009855.1 (Other_Bacteria); 5 of 8 orthologous groups of one pathway present.

- UbiE, Ubiquinone/menaquinone biosynthesis C-methylase UbiE/MenG (COG2226): L6W00_06770 (UKI33185.1, 205 aa), L6W00_14165 (UKI34407.1, 215 aa)
- BioF, 7-keto-8-aminopelargonate synthetase (COG0156; EC 2.3.1.47): L6W00_00990 (UKI32231.1, 51 aa), L6W00_25320 (UKI31123.1, 384 aa)
  6-carboxyhexanoyl-[ACP] + L-alanine + H(+) = (8S)-8-amino-7-oxononanoate + holo-[ACP] + CO2
- BioD, Dethiobiotin synthetase (COG0132; EC 6.3.3.3): L6W00_25305 (UKI31120.1, 230 aa)
  (7R,8S)-7,8-diammoniononanoate + CO2 + ATP = (4R,5S)-dethiobiotin + ADP + phosphate + 3 H(+)
- BioB, Biotin synthase (COG0502; EC 2.8.1.6): L6W00_25325 (UKI34816.1, 274 aa)
  (4R,5S)-dethiobiotin + (sulfur carrier)-SH + 2 reduced [2Fe-2S]-[ferredoxin] + 2 S-adenosyl-L-methionine = (sulfur carrier)-H + biotin + 2 5'-deoxyadenosine + 2 L-methionine + 2 oxidized [2Fe-2S]-[ferredoxin]
- BirA2, Biotin-protein ligase (COG0340; EC 6.3.4.15): L6W00_04640 (UKI32842.1, 257 aa)
  biotin + L-lysyl-[protein] + ATP = N(6)-biotinyl-L-lysyl-[protein] + AMP + diphosphate + H(+)
Not found in this genome: CypX (COG2124), BioW (COG1424), BioA (COG0161)

Pathway or system: Biotin biosynthesis.
